RNA biosynthesis > RNA polymerase II-dependent transcription > transcription co-activation > TAF module shared with SAGA/TFIId complexes > component TAF10
Dioscorea dumetorum, MapMan bin assignment (PLAZA 5.0)

Identifier: 15.3.4.1.4
Parent bin: RNA biosynthesis > RNA polymerase II-dependent transcription > transcription co-activation > TAF module shared with SAGA/TFIId complexes

Genes assigned to this bin (2):
- DDU775G0125
- DDU826G0006
